Protein homeostasis > ubiquitin-proteasome system > ubiquitin-fold protein conjugation > ubiquitin conjugation (ubiquitylation) > ubiquitin-ligase E3 activities > RING-domain E3 ligase activities > RING-v-class E3 ligase
Oryza sativa Kitaake, MapMan bin assignment (PLAZA 5.0)

Identifier: 19.2.2.1.4.3.4
Parent bin: Protein homeostasis > ubiquitin-proteasome system > ubiquitin-fold protein conjugation > ubiquitin conjugation (ubiquitylation) > ubiquitin-ligase E3 activities > RING-domain E3 ligase activities

Genes assigned to this bin (14):
- OsKitaake01g014500
- OsKitaake01g139300
- OsKitaake01g283300
- OsKitaake01g432000
- OsKitaake02g051800
- OsKitaake02g219500
- OsKitaake04g002100
- OsKitaake05g129000
- OsKitaake05g254000
- OsKitaake06g144300
- OsKitaake06g252000
- OsKitaake08g164400
- OsKitaake09g097400
- OsKitaake11g189100
